Pathway: Other types of O-glycan biosynthesis - Ornithinimicrobium avium
KEGG pathway orn00514
Organism: Ornithinimicrobium avium (Prokaryotes > Bacteria > Actinomycetota > Ornithinimicrobium)
Derived from the reference map by orthology, which does not show that the pathway is active here.
Only part of this genome's gene assignments is listed here.
Class: Metabolism > Glycan biosynthesis and metabolism

O-linked glycosylation is the attachment of monosaccharides to the hydroxyl groups of amino acids, mostly serine and threonine, and is found in eukaryotes, archaea and bacteria. O-glycans exhibit diverse types of modifications where the innermost monosaccharide is N-acetylgalactosamine (map00512), mannose in mammals (map00515), and others (this map) including N-acetylglucosamine, fucose, glucose, galactose, mannose in yeast and arabinose in plants.

Reactions
Dolichyl phosphate D-mannose + [Protein]-L-serine <=> Dolichyl phosphate + G13027 (R07620, EC 2.4.1.109). Catalysed by dolichyl-phosphate-mannose-protein mannosyltransferase: DV701_15135.
